One subsystem of Path2Models BMID000000140345, a genome-scale metabolic model of Meleagris gallopavo: 20 reactions and 23 genes.
The model assigns no subsystems; reactions are grouped by the KEGG pathway of their KEGG reaction, so a group may be only a fragment of its pathway. Arrows are two-way because the pipeline did not curate directions.

1. Acetyl-CoA:acetyl-CoA C-acetyltransferase, EC 2.3.1.16, 2.3.1.9
   CoA + acetoacetyl-CoA(4-) <=> 2 acetyl-CoA(4-)  (intracellular)
   Genes: ATM or ACAT2
   KEGG R00238

2. malonyl-CoA carboxy-lyase (acetyl-CoA-forming), EC 4.1.1.9
   H(+) + malonyl-CoA(5-) <=> CO(2) + acetyl-CoA(4-)  (intracellular)
   Genes: MLYCD
   KEGG R00233

3. 3-Oxopropanoate:NAD+ oxidoreductase (decarboxylating, CoA-acetylating), EC 1.2.1.-, 1.2.1.18, 1.2.1.27
   CoA + 3-oxopropanoate + NAD(+) <=> NADH(2-) + CO(2) + acetyl-CoA(4-)  (intracellular)
   Genes: ALDH6A1
   KEGG R00705

4. 3-Oxopropanoate:NADP+ oxidoreductase (decarboxylating, CoA-acetylating), EC 1.2.1.-, 1.2.1.18
   CO(2) + acetyl-CoA(4-) + NADPH <=> CoA + 3-oxopropanoate + NADP(+)  (intracellular)
   Genes: ALDH6A1
   KEGG R00706

5. beta-alanine:2-oxoglutarate aminotransferase, EC 2.6.1.19, 2.6.1.55
   3-oxopropanoate + L-glutamate <=> beta-alanine zwitterion + 2-oxoglutarate  (intracellular)
   Genes: ABAT
   KEGG R00908

6. L-Alanine:3-oxopropanoate aminotransferase, EC 2.6.1.18
   3-oxopropanoate + L-alanine zwitterion <=> beta-alanine zwitterion + pyruvate  (intracellular)
   Genes: ABAT
   KEGG R00907

7. 3-oxopropanoate:NADP+ oxidoreductase (CoA-malonylating), EC 1.2.1.-, 1.2.1.18, 1.2.1.75
   H(+) + malonyl-CoA(5-) + NADPH <=> CoA + 3-oxopropanoate + NADP(+)  (intracellular)
   Genes: ALDH6A1
   KEGG R00740

8. Acetyl-CoA:carbon-dioxide ligase (ADP-forming), EC 6.4.1.2
   H(+) + malonyl-CoA(5-) + ADP + phosphate <=> acetyl-CoA(4-) + ATP + bicarbonate  (intracellular)
   Genes: ACACB
   KEGG R00742

9. Propanoyl-CoA:carbon-dioxide ligase (ADP-forming), EC 6.4.1.3
   H(+) + (S)-methylmalonyl-CoA(5-) + ADP + phosphate <=> ATP + bicarbonate + propionyl-CoA(4-)  (intracellular)
   Genes: PCCA or PCCB
   KEGG R01859

10. (S)-Methylmalonate semialdehyde:NAD+ oxidoreductase (CoA-propanoylating), EC 1.2.1.27
   CoA + NAD(+) + (S)-methylmalonate semialdehyde <=> NADH(2-) + CO(2) + propionyl-CoA(4-)  (intracellular)
   Genes: ALDH6A1
   KEGG R00935

11. 3-Oxopropanoate:NAD+ oxidoreductase (decarboxylating, CoA-acetylating), EC 1.2.1.18
   H(+) + NADH(2-) + (R)-methylmalonyl-CoA(5-) <=> CoA + NAD(+) + (S)-methylmalonate semialdehyde  (intracellular)
   Genes: ALDH6A1
   KEGG R03381

12. 2-Hydroxybutyrate:NAD+ oxidoreductase, EC 1.1.1.27
   H(+) + NADH(2-) + 2-oxobutanoate <=> 2-hydroxybutyrate + NAD(+)  (intracellular)
   Genes: LDHB or LDHA
   KEGG R01000

13. Propionyladenylate:CoA propionyltransferase, EC 6.2.1.1, 6.2.1.17
   H(+) + AMP + propionyl-CoA(4-) <=> CoA + propanoyl-AMP(1-)  (intracellular)
   Genes: ACSS3 or ACSS1 or LOC100541607 or ACSS2
   KEGG R00926

14. ATP:propanoate adenylyltransferase, EC 2.8.3.1, 6.2.1.1, 6.2.1.17
   H(+) + ATP + propionate <=> diphosphate(3-) + propanoyl-AMP(1-)  (intracellular)
   Genes: ACSS3 or ACSS1 or LOC100541607 or ACSS2
   KEGG R01354

15. 3-Hydroxypropionyl-CoA hydro-lyase, EC 4.2.1.116, 4.2.1.17
   H2O + acryloyl-CoA(4-) <=> 3-hydroxypropanoyl-CoA(4-)  (intracellular)
   Genes: ECHS1 or HADHA or EHHADH
   KEGG R03045

16. R03158, EC 3.1.2.4
   H(+) + CoA + 3-hydroxypropanoate <=> 3-hydroxypropanoyl-CoA(4-) + H2O  (intracellular)
   Genes: HIBCH
   KEGG R03158

17. Succinate:CoA ligase (ADP-forming), EC 6.2.1.4, 6.2.1.5
   ADP + phosphate + succinyl-CoA(5-) <=> CoA + succinate(2-) + ATP  (intracellular)
   Genes: SUCLG1 or SUCLA2 or SUCLG2
   KEGG R00405

18. Succinate:CoA ligase (GDP-forming), EC 6.2.1.4
   H(+) + CoA + succinate(2-) + GTP <=> GDP(2-) + phosphate + succinyl-CoA(5-)  (intracellular)
   Genes: SUCLG1 or SUCLA2 or SUCLG2
   KEGG R00432

19. (R)-Methylmalonyl-CoA CoA-carbonylmutase, EC 5.4.99.2
   succinyl-CoA(5-) <=> (R)-methylmalonyl-CoA(5-)  (intracellular)
   Genes: MMUT
   KEGG R00833

20. Methylmalonyl-CoA epimerase, EC 5.1.99.1
   (R)-methylmalonyl-CoA(5-) <=> (S)-methylmalonyl-CoA(5-)  (intracellular)
   Genes: MCEE
   KEGG R02765

Genes: SUCLG1, SUCLA2, SUCLG2, ATM, ACAT2, MMUT, MCEE, PCCA, PCCB, ALDH6A1, ECHS1, HADHA, EHHADH, HIBCH, MLYCD, ABAT, ACACB, ACSS3, ACSS1, LOC100541607, ACSS2, LDHB, LDHA

Subsystem: Propanoate metabolism